pyrimidine deoxyribonucleotides de novo biosynthesis II

Organism: Zea mays CML247
Source: MaizeGDB_E2P2_CML247 E2P2 pathway table (computationally predicted pathway/genome database)

Identifier: PWY-7187
Pathway class: Pyrimidine Deoxyribonucleotide De Novo Biosynthesis
Part of: superpathway of pyrimidine deoxyribonucleotides de novo biosynthesis (E. coli)
Linked pathways: dCTP -> pyrimidine deoxyribonucleotides de novo biosynthesis I
Evidence in the reference record: experimental

Reactions in order:
1. formate + CTP + H+ => dCTP + CO2 + H2O (EC 1.1.98.6; RXN0-723)
   no enzyme is linked to this step in the database
2. H+ + H2O + dCTP => ammonium + dUTP (EC 3.5.4.13; DCTP-DEAM-RXN)
   no enzyme is linked to this step in the database
3. formate + UTP + H+ => dUTP + CO2 + H2O (EC 1.1.98.6; RXN0-724)
   no enzyme is linked to this step in the database
4. dUTP + H2O => H+ + dUMP + diphosphate (EC 3.6.1.23, 3.6.1.9; DUTP-PYROP-RXN)
   enzyme: dUTP diphosphatase, encoded by Zm00023ab054030, Zm00023ab453410
   follows step 2
5. a 5,10-methylenetetrahydrofolate + dUMP => dTMP + a 7,8-dihydrofolate (EC 2.1.1.45; THYMIDYLATESYN-RXN)
   enzyme: thymidylate synthase, encoded by Zm00023ab027970, Zm00023ab115790, Zm00023ab174200, Zm00023ab184870
6. ATP + dTMP => ADP + dTDP (EC 2.7.4.12, 2.7.4.13, 2.7.4.9; DTMPKI-RXN)
   no enzyme is linked to this step in the database
7. ATP + dTDP => ADP + dTTP (EC 2.7.4.6; DTDPKIN-RXN)
   enzyme: nucleoside-diphosphate kinase, encoded by Zm00023ab024560, Zm00023ab184040, Zm00023ab187780, Zm00023ab306360, Zm00023ab355750, Zm00023ab421840, Zm00023ab422010

Genes (13): Zm00023ab054030, Zm00023ab453410, Zm00023ab027970, Zm00023ab115790, Zm00023ab174200, Zm00023ab184870, Zm00023ab024560, Zm00023ab184040, Zm00023ab187780, Zm00023ab306360, Zm00023ab355750, Zm00023ab421840, Zm00023ab422010
